Galactose metabolism in Defluviicoccus vanus

Class: Carbohydrate metabolism. Proteins placed by automatic annotation (unreviewed entries).

Member: UDP-glucose 4-epimerase (EC 5.1.3.2). Genes: galE (HQ394_13340, A0A7H1N346), galE (HQ394_15240, A0A7H1N3Z7)
  UDP-alpha-D-glucose = UDP-alpha-D-galactose [RHEA:22168]
